One subsystem of EMBL GEMs Flavobacterium gelidilacus DSM 15343, a genome-scale metabolic model of Flavobacterium gelidilacus DSM 15343: 24 reactions and 21 genes.
The model file names no subsystems; reactions are grouped by the subsystem or pathway that their identifiers have in BiGG, VMH, KEGG or MetaCyc, so a group may be only a fragment of its pathway.

reaction | equation | compartment | EC | gene rule | PMID
Adenylosuccinate synthase | L-Aspartate + GTP + IMP -> N6-(1,2-Dicarboxyethyl)-AMP + GDP + 2 H+ + Phosphate | cytosol | 6.3.4.4 | WP_026718175.1 | -
Adenylsuccinate lyase | N6-(1,2-Dicarboxyethyl)-AMP <-> AMP + Fumarate | cytosol | 4.3.2.2 | WP_026716223.1 | -
Adenylosuccinate lyase | (S)-2-[5-Amino-1-(5-phospho-D-ribosyl)imidazole-4-carboxamido]succinate <-> 5-Amino-1-(5-Phospho-D-ribosyl)imidazole-4-carboxamide + Fumarate | cytosol | 4.3.2.2 | WP_026716223.1 | -
Phosphoribosylaminoimidazolecarboxamide formyltransferase | 10-Formyltetrahydrofolate + 5-Amino-1-(5-Phospho-D-ribosyl)imidazole-4-carboxamide <-> 5-Formamido-1-(5-phospho-D-ribosyl)imidazole-4-carboxamide + 5,6,7,8-Tetrahydrofolate | cytosol | 2.1.2.3 | WP_026717392.1 | -
IMP cyclohydrolase | H2O + IMP <-> 5-Formamido-1-(5-phospho-D-ribosyl)imidazole-4-carboxamide | cytosol | 3.5.4.10 | WP_026717392.1 | -
Phosphoribosylglycinamide formyltransferase | 10-Formyltetrahydrofolate + N1-(5-Phospho-D-ribosyl)glycinamide <-> N2-Formyl-N1-(5-phospho-D-ribosyl)glycinamide + H+ + 5,6,7,8-Tetrahydrofolate | cytosol | 2.1.2.2 | WP_026716657.1 or WP_026718237.1 | -
Phosphoribosylformylglycinamidine synthase | ATP + N2-Formyl-N1-(5-phospho-D-ribosyl)glycinamide + L-Glutamine + H2O -> ADP + 2-(Formamido)-N1-(5-phospho-D-ribosyl)acetamidine + L-Glutamate + H+ + Phosphate | cytosol | 6.3.5.3 | WP_026716448.1 | -
Phosphoribosylaminoimidazole synthase | ATP + 2-(Formamido)-N1-(5-phospho-D-ribosyl)acetamidine -> ADP + 5-amino-1-(5-phospho-D-ribosyl)imidazole + 2 H+ + Phosphate | cytosol | 6.3.3.1 | WP_026716113.1 or WP_026717744.1 | -
Aspartate carbamoyltransferase | L-Aspartate + Carbamoyl phosphate -> N-Carbamoyl-L-aspartate + H+ + Phosphate | cytosol | 2.1.3.2 | WP_026716425.1 | -
Dihydroorotase | (S)-Dihydroorotate + H2O <-> N-Carbamoyl-L-aspartate + H+ | cytosol | 3.5.2.3 | WP_026716272.1 or WP_026717520.1 | -
CTP synthase (glutamine) | ATP + L-Glutamine + H2O + UTP -> ADP + CTP + L-Glutamate + 2 H+ + Phosphate | cytosol | 6.3.4.2 | WP_026715910.1 | -
Dihydoorotic acid dehydrogenase (quinone8) | (S)-Dihydroorotate + Ubiquinone-8 -> Orotate + Ubiquinol-8 | cytosol | - | WP_026716213.1 | -
Orotate phosphoribosyltransferase | Orotidine 5'-phosphate + Diphosphate <-> Orotate + 5-Phospho-alpha-D-ribose 1-diphosphate | cytosol | 2.4.2.10 | WP_026716276.1 | -
Glutamine phosphoribosyldiphosphate amidotransferase | L-Glutamine + H2O + 5-Phospho-alpha-D-ribose 1-diphosphate -> L-Glutamate + Diphosphate + 5-Phospho-beta-D-ribosylamine | cytosol | 2.4.2.14 | WP_026716654.1 | -
Phosphoribosylglycinamide synthase | ATP + Glycine + 5-Phospho-beta-D-ribosylamine <-> ADP + N1-(5-Phospho-D-ribosyl)glycinamide + H+ + Phosphate | cytosol | 6.3.4.13 | WP_026717744.1 | -
GAR transformylase-T | ATP + Formate + N1-(5-Phospho-D-ribosyl)glycinamide -> ADP + N2-Formyl-N1-(5-phospho-D-ribosyl)glycinamide + H+ + Phosphate | cytosol | 2.1.2.- | WP_026718237.1 | -
Dihydroorotic acid (menaquinone-8) | (S)-Dihydroorotate + Menaquinone 8 -> Menaquinol 8 + Orotate | cytosol | - | WP_026716213.1 | -
Dihydoorotic acid dehydrogenase  irreversible | (S)-Dihydroorotate + O2 -> Hydrogen peroxide + Orotate | cytosol | 1.3.99.11 | WP_026716213.1 | -
IMP dehydrogenase | H2O + IMP + Nicotinamide adenine dinucleotide -> H+ + Nicotinamide adenine dinucleotide - reduced + Xanthosine 5'-phosphate | cytosol | 1.1.1.205 | WP_026715774.1 or WP_026716217.1 | -
GMP synthase | ATP + Ammonium + Xanthosine 5'-phosphate -> AMP + GMP + 2 H+ + Diphosphate | cytosol | 6.3.5.2 | WP_026715915.1 | -
Guanylate kinase  GMPdATP | DATP + GMP <-> DADP + GDP | cytosol | 2.7.4.8 | WP_026716753.1 | -
GMP synthase | ATP + L-Glutamine + H2O + Xanthosine 5'-phosphate -> AMP + L-Glutamate + GMP + 2 H+ + Diphosphate | cytosol | 6.3.5.2 | WP_026715915.1 | -
Orotidine-5'-phosphate decarboxylase | H+ + Orotidine 5'-phosphate -> CO2 + UMP | cytosol | 4.1.1.23 | WP_026716095.1 | -
Phosphoribosylaminoimidazolesuccinocarboxamide synthase | 5-amino-1-(5-phospho-D-ribosyl)imidazole-4-carboxylate + L-Aspartate + ATP -> (S)-2-[5-Amino-1-(5-phospho-D-ribosyl)imidazole-4-carboxamido]succinate + ADP + H+ + Phosphate | cytosol | 6.3.2.6 | WP_026715669.1 | -

Genes: WP_026716223.1, WP_026718175.1, WP_026717392.1, WP_026716425.1, WP_026715910.1, WP_026716213.1, WP_026716272.1, WP_026717520.1, WP_026716657.1, WP_026718237.1, WP_026716753.1, WP_026716654.1, WP_026715915.1, WP_026715774.1, WP_026716217.1, WP_026716095.1, WP_026716276.1, WP_026717744.1, WP_026716113.1, WP_026715669.1, WP_026716448.1

Subsystem: Purine and Pyrimidine Biosynthesis